Organism: Homo sapiens
Evidence: text mining, prediction, high-throughput screens or automatic expansion of pathway diagrams; not curated as such by hand

Text-mined or predicted regulation:
Transcription factors without a cited paper, each regulates transcription of [this gene product]: CEBPA, CTCF, E2F4, EGR1, ESR1, FOXA1, HNF4A, STAT1, TFAP2C [PAZAR, DoRothEA confidence D]; GATA3 [HOCOMOCO, PAZAR, DoRothEA confidence C]

Intercellular roles and location: intracellular

Target: HEATR4
Identifier: Q86WZ0
Protein name: HEAT repeat-containing protein 4